L-histidine biosynthesis in Jeotgalibacillus soli

Class: Amino-acid biosynthesis. Proteins placed by automatic annotation (unreviewed entries).

Sub-pathway: L-histidine from 5-phospho-alpha-D-ribose 1-diphosphate
Step 1 of 9: ATP phosphoribosyltransferase (EC 2.4.2.17). Genes: hisG (KP78_14500, A0A0C2VM44)
  1-(5-phospho-beta-D-ribosyl)-ATP + diphosphate = 5-phospho-alpha-D-ribose 1-diphosphate + ATP [RHEA:18473]
Step 3 of 9: phosphoribosyl-AMP cyclohydrolase (EC 3.5.4.19); phosphoribosyl-ATP diphosphatase (EC 3.6.1.31). Genes: hisI (KP78_14560, A0A0C2W1J9)
  1-(5-phospho-beta-D-ribosyl)-5'-AMP + H2O = 1-(5-phospho-beta-D-ribosyl)-5-[(5-phospho-beta-D-ribosylamino)methylideneamino]imidazole-4-carboxamide [RHEA:20049]
  1-(5-phospho-beta-D-ribosyl)-ATP + H2O = 1-(5-phospho-beta-D-ribosyl)-5'-AMP + diphosphate + H(+) [RHEA:22828]
Step 4 of 9: 1-(5-phosphoribosyl)-5-[(5-phosphoribosylamino)methylideneamino]imidazole-4-carboxamide isomerase (EC 5.3.1.16). Genes: hisA (KP78_14540, A0A0C2W043)
  1-(5-phospho-beta-D-ribosyl)-5-[(5-phospho-beta-D-ribosylamino)methylideneamino]imidazole-4-carboxamide = 5-[(5-phospho-1-deoxy-D-ribulos-1-ylimino)methylamino]-1-(5-phospho-beta-D-ribosyl)imidazole-4-carboxamide [RHEA:15469]
Step 5 of 9: imidazole glycerol-phosphate synthase (EC 4.3.2.10). Genes: hisF (KP78_14550, A0A0C2VM52)
  5-[(5-phospho-1-deoxy-D-ribulos-1-ylimino)methylamino]-1-(5-phospho-beta-D-ribosyl)imidazole-4-carboxamide + L-glutamine = D-erythro-1-(imidazol-4-yl)glycerol 3-phosphate + 5-amino-1-(5-phospho-beta-D-ribosyl)imidazole-4-carboxamide + L-glutamate + H(+) [RHEA:24793]
Step 5 of 9: imidazole glycerol-phosphate synthase (EC 4.3.2.10); glutaminase (EC 3.5.1.2). Genes: hisH (KP78_14530, A0A0C2RIK4)
  5-[(5-phospho-1-deoxy-D-ribulos-1-ylimino)methylamino]-1-(5-phospho-beta-D-ribosyl)imidazole-4-carboxamide + L-glutamine = D-erythro-1-(imidazol-4-yl)glycerol 3-phosphate + 5-amino-1-(5-phospho-beta-D-ribosyl)imidazole-4-carboxamide + L-glutamate + H(+) [RHEA:24793]
  L-glutamine + H2O = L-glutamate + NH4(+) [RHEA:15889]
Step 6 of 9: imidazoleglycerol-phosphate dehydratase (EC 4.2.1.19). Genes: hisB (KP78_14520, A0A0C2S7K0)
  D-erythro-1-(imidazol-4-yl)glycerol 3-phosphate = 3-(imidazol-4-yl)-2-oxopropyl phosphate + H2O [RHEA:11040]
Step 7 of 9: histidinol-phosphate transaminase (EC 2.6.1.9). Genes: hisC (KP78_31610, A0A0C2V5A5)
  L-histidinol phosphate + 2-oxoglutarate = 3-(imidazol-4-yl)-2-oxopropyl phosphate + L-glutamate [RHEA:23744]
Step 8 of 9: histidinol-phosphatase (EC 3.1.3.15). Genes: KP78_36880 (A0A0C2RQ26), KP78_15190 (A0A0C2W0B5)
  L-histidinol phosphate + H2O = L-histidinol + phosphate [RHEA:14465]
Step 9 of 9: histidinol dehydrogenase (EC 1.1.1.23). Genes: hisD (KP78_14510, A0A0C2W1J3)
  L-histidinol + 2 NAD(+) + H2O = L-histidine + 2 NADH + 3 H(+) [RHEA:20641]

Not placed at a step:
Other members. Genes: hisZ (KP78_14490, A0A0C2W036)
